Organism: Pseudomonas flexibilis. Proteins placed by automatic annotation (unreviewed entries).

Sub-pathway: N(2)-acetyl-L-ornithine from L-glutamate
Step 1 of 4: amino-acid N-acetyltransferase (EC 2.3.1.1). Genes: argA (PT85_15930, A0A0B2D4W6)
  L-glutamate + acetyl-CoA = N-acetyl-L-glutamate + CoA + H(+) [RHEA:24292]
Step 1 of 4: amino-acid N-acetyltransferase (EC 2.3.1.1); glutamate N-acetyltransferase (EC 2.3.1.35). Genes: argJ (PT85_08765, A0A0B3BR97)
  L-glutamate + acetyl-CoA = N-acetyl-L-glutamate + CoA + H(+) [RHEA:24292]
  N(2)-acetyl-L-ornithine + L-glutamate = N-acetyl-L-glutamate + L-ornithine [RHEA:15349]
Step 2 of 4: acetylglutamate kinase (EC 2.7.2.8). Genes: argB (PT85_12005, A0A0B3BKA3)
  N-acetyl-L-glutamate + ATP = N-acetyl-L-glutamyl 5-phosphate + ADP [RHEA:14629]
Step 3 of 4: N-acetyl-gamma-glutamyl-phosphate reductase (EC 1.2.1.38). Genes: argC (PT85_16805, A0A0B3BGJ2)
  N-acetyl-L-glutamate 5-semialdehyde + phosphate + NADP(+) = N-acetyl-L-glutamyl 5-phosphate + NADPH + H(+) [RHEA:21588]
Step 4 of 4: acetylornithine transaminase (EC 2.6.1.11). Genes: argD (PT85_02665, A0A0B3BV08), argD (PT85_07225, A0A0B3C2Q2)
  N(2)-acetyl-L-ornithine + 2-oxoglutarate = N-acetyl-L-glutamate 5-semialdehyde + L-glutamate [RHEA:18049]

Sub-pathway: carbamoyl phosphate from bicarbonate
Step 1 of 1: carbamoyl-phosphate synthase (glutamine-hydrolyzing) (EC 6.3.5.5). Genes: carA (PT85_08250, A0A0B3BVC2)
  hydrogencarbonate + L-glutamine + 2 ATP + H2O = carbamoyl phosphate + L-glutamate + 2 ADP + phosphate + 2 H(+) [RHEA:18633]
  L-glutamine + H2O = L-glutamate + NH4(+) [RHEA:15889]
Step 1 of 1: carbamoyl-phosphate synthase (glutamine-hydrolyzing) (EC 6.3.5.5); carbamoyl-phosphate synthase (ammonia) (EC 6.3.4.16). Genes: carB (PT85_08240, A0A0B3BWF3)
  hydrogencarbonate + L-glutamine + 2 ATP + H2O = carbamoyl phosphate + L-glutamate + 2 ADP + phosphate + 2 H(+) [RHEA:18633]
  hydrogencarbonate + NH4(+) + 2 ATP = carbamoyl phosphate + 2 ADP + phosphate + 2 H(+) [RHEA:18029]

Sub-pathway: L-arginine from L-ornithine and carbamoyl phosphate
Step 2 of 3: argininosuccinate synthase (EC 6.3.4.5). Genes: argG (PT85_04275, A0A0B3BX85)
  L-citrulline + L-aspartate + ATP = 2-(N(omega)-L-arginino)succinate + AMP + diphosphate + H(+) [RHEA:10932]
Step 3 of 3: argininosuccinate lyase (EC 4.3.2.1). Genes: argH (PT85_15660, A0A0B3BS87)
  2-(N(omega)-L-arginino)succinate = fumarate + L-arginine [RHEA:24020]

Pathway: L-arginine biosynthesis (amino-acid biosynthesis) in Pseudomonas flexibilis.
